Organism: Scedosporium apiospermum. Proteins placed by automatic annotation (unreviewed entries).

Sub-pathway: betaine aldehyde from choline (monooxygenase route)
Step 1 of 1: choline monooxygenase (EC 1.14.15.7). Genes: SAPIO_CDS4114 (A0A084G9B4)
  choline + 2 reduced [2Fe-2S]-[ferredoxin] + O2 + 2 H(+) = betaine aldehyde hydrate + 2 oxidized [2Fe-2S]-[ferredoxin] + H2O [RHEA:17769]

Pathway: betaine biosynthesis via choline pathway (amine and polyamine biosynthesis) in Scedosporium apiospermum.
